UDP-N-acetyl-alpha-D-glucosamine biosynthesis in Rhizobium mesoamericanum STM3625

Class: Nucleotide-sugar biosynthesis. Proteins placed by automatic annotation (unreviewed entries).

Sub-pathway: UDP-N-acetyl-alpha-D-glucosamine from N-acetyl-alpha-D-glucosamine 1-phosphate
Step 1 of 1: UDP-N-acetylglucosamine diphosphorylase (EC 2.7.7.23); glucosamine-1-phosphate N-acetyltransferase (EC 2.3.1.157). Genes: glmU (BN77_2838, K0PP99)
  N-acetyl-alpha-D-glucosamine 1-phosphate + UTP + H(+) = UDP-N-acetyl-alpha-D-glucosamine + diphosphate [RHEA:13509]
  alpha-D-glucosamine 1-phosphate + acetyl-CoA = N-acetyl-alpha-D-glucosamine 1-phosphate + CoA + H(+) [RHEA:13725]
